L-arginine biosynthesis in Armatimonas rosea

Class: Amino-acid biosynthesis. Proteins placed by automatic annotation (unreviewed entries).

Sub-pathway: N(2)-acetyl-L-ornithine from L-glutamate
Step 1 of 4: amino-acid N-acetyltransferase (EC 2.3.1.1); glutamate N-acetyltransferase (EC 2.3.1.35). Genes: argJ (HNQ39_000332, A0A7W9W556)
  L-glutamate + acetyl-CoA = N-acetyl-L-glutamate + CoA + H(+) [RHEA:24292]
  N(2)-acetyl-L-ornithine + L-glutamate = N-acetyl-L-glutamate + L-ornithine [RHEA:15349]
Step 2 of 4: acetylglutamate kinase (EC 2.7.2.8). Genes: argB (HNQ39_000328, A0A7W9SKZ8)
  N-acetyl-L-glutamate + ATP = N-acetyl-L-glutamyl 5-phosphate + ADP [RHEA:14629]
Step 3 of 4: N-acetyl-gamma-glutamyl-phosphate reductase (EC 1.2.1.38). Genes: argC (HNQ39_000333, A0A7W9W512)
  N-acetyl-L-glutamate 5-semialdehyde + phosphate + NADP(+) = N-acetyl-L-glutamyl 5-phosphate + NADPH + H(+) [RHEA:21588]
Step 4 of 4: acetylornithine transaminase (EC 2.6.1.11). Genes: argD (HNQ39_000324, A0A7W9SKZ1)
  N(2)-acetyl-L-ornithine + 2-oxoglutarate = N-acetyl-L-glutamate 5-semialdehyde + L-glutamate [RHEA:18049]

Sub-pathway: carbamoyl phosphate from bicarbonate
Step 1 of 1: carbamoyl-phosphate synthase (glutamine-hydrolyzing) (EC 6.3.5.5). Genes: carA (HNQ39_004824, A0A7W9SUC7)
  hydrogencarbonate + L-glutamine + 2 ATP + H2O = carbamoyl phosphate + L-glutamate + 2 ADP + phosphate + 2 H(+) [RHEA:18633]
  L-glutamine + H2O = L-glutamate + NH4(+) [RHEA:15889]

Sub-pathway: L-arginine from L-ornithine and carbamoyl phosphate
Step 2 of 3: argininosuccinate synthase (EC 6.3.4.5). Genes: HNQ39_002175 (A0A7W9SQZ5)
  L-citrulline + L-aspartate + ATP = 2-(N(omega)-L-arginino)succinate + AMP + diphosphate + H(+) [RHEA:10932]
Step 3 of 3: argininosuccinate lyase (EC 4.3.2.1). Genes: argH (HNQ39_000006, A0A7W9W3B5)
  2-(N(omega)-L-arginino)succinate = fumarate + L-arginine [RHEA:24020]
